XMP biosynthesis via de novo pathway in Ehrlichia japonica

Class: Purine metabolism. Proteins placed by automatic annotation (unreviewed entries).

Sub-pathway: XMP from IMP
Step 1 of 1: IMP dehydrogenase (EC 1.1.1.205). Genes: guaB (EHF_0199, X5GI98)
  IMP + NAD(+) + H2O = XMP + NADH + H(+) [RHEA:11708]
